Mycolic acid biosynthesis in Kitasatospora griseola

Class: Lipid metabolism. Proteins placed by automatic annotation (unreviewed entries).

Member: enoyl-[acyl-carrier-protein] reductase (NADH) (EC 1.3.1.9). Genes: TR51_09875 (A0A0D0N8L4)
  a 2,3-saturated acyl-[ACP] + NAD(+) = a (2E)-enoyl-[ACP] + NADH + H(+) [RHEA:10240]
